A KEGG organism pathway
Organism: Periweissella cryptocerci (Prokaryotes > Bacteria > Bacilli > Periweissella)
Genes are placed on KEGG's reference pathway by orthology. The organism may not use every step.
Only part of this genome's gene assignments is listed here.

Reactions
  N4-Acetylaminobutanal => 4-Acetamidobutanoate. N4-Acetylaminobutanal + NAD+ + H2O <=> 4-Acetamidobutanoate + NADH + H+ (R05050, EC 1.2.1.3). Catalysed by aldehyde dehydrogenase (NAD+): EQG49_10440.
  (S)-1-Pyrroline-5-carboxylate <=> L-Proline. L-Proline + NADP+ <=> (S)-1-Pyrroline-5-carboxylate + NADPH + H+ (R01251, EC 1.5.1.2). Catalysed by pyrroline-5-carboxylate reductase: proC (EQG49_04915).
  (S)-1-Pyrroline-5-carboxylate <=> L-Proline. L-Proline + NAD+ <=> (S)-1-Pyrroline-5-carboxylate + NADH + H+ (R01248, EC 1.5.1.2). Catalysed by pyrroline-5-carboxylate reductase: proC.
  N-Carbamoylputrescine => Putrescine. N-Carbamoylputrescine + H2O <=> Putrescine + CO2 + Ammonia (R01152, EC 3.5.1.53). Catalysed by N-carbamoylputrescine amidase: EQG49_03640.
  4-Aminobutyraldehyde => 4-Aminobutanoate. 4-Aminobutyraldehyde + NADP+ + H2O <=> 4-Aminobutanoate + NADPH + H+ (R01986, EC 1.2.1.3). Catalysed by aldehyde dehydrogenase (NAD+): EQG49_10440.
  4-Aminobutyraldehyde => 4-Aminobutanoate. 4-Aminobutyraldehyde + NAD+ + H2O <=> 4-Aminobutanoate + NADH + H+ (R02549, EC 1.2.1.3). Catalysed by aldehyde dehydrogenase (NAD+): EQG49_10440.
  L-1-Pyrroline-3-hydroxy-5-carboxylate => Hydroxyproline. Hydroxyproline + NAD+ <=> L-1-Pyrroline-3-hydroxy-5-carboxylate + NADH + H+ (R03291, EC 1.5.1.2). Catalysed by pyrroline-5-carboxylate reductase: proC.
  L-1-Pyrroline-3-hydroxy-5-carboxylate => Hydroxyproline. Hydroxyproline + NADP+ <=> L-1-Pyrroline-3-hydroxy-5-carboxylate + NADPH + H+ (R03293, EC 1.5.1.2). Catalysed by pyrroline-5-carboxylate reductase: proC.
  Peptide => L-Proline. Peptide + H2O <=> L-Proline + Peptide (R00135, EC 3.4.11.5). Catalysed by proline iminopeptidase: EQG49_08470.

This pathway is Arginine and proline metabolism - Periweissella cryptocerci.
KEGG pathway wei00330
Class: Metabolism > Amino acid metabolism
